Organism: Chlamydomonas reinhardtii
Source: MapMan bin assignment (PLAZA 5.0)

Plastidial pyruvate dehydrogenase complex (4):
CHLRE_01g016514v5, CHLRE_02g099850v5, CHLRE_03g158900v5, CHLRE_03g194200v5

Plastidial synthetase (3):
- CHLRE_01g055408v5 (uncharacterized protein)
- CHLRE_01g071662v5 (uncharacterized protein)
- CHLRE_07g353450v5 (uncharacterized protein)

Decarboxylase (1):
CHLRE_02g145200v5

MapMan bin: Lipid metabolism > fatty acid biosynthesis > acetyl-CoA generation
Identifier: 5.1.2
Parent bin: Lipid metabolism > fatty acid biosynthesis
Child terms with annotated genes: Lipid metabolism > fatty acid biosynthesis > acetyl-CoA generation > plastidial pyruvate dehydrogenase complex (4); Lipid metabolism > fatty acid biosynthesis > acetyl-CoA generation > plastidial acetyl-CoA synthetase (3); Lipid metabolism > fatty acid biosynthesis > acetyl-CoA generation > malonyl-CoA decarboxylase (1)
